One subsystem of EMBL GEMs Sideroxydans lithotrophicus ES 1, a genome-scale metabolic model of Sideroxydans lithotrophicus ES 1: 3 reactions and 2 genes.
The model file names no subsystems; reactions are grouped by the subsystem or pathway that their identifiers have in BiGG, VMH, KEGG or MetaCyc, so a group may be only a fragment of its pathway.

1. HSDx, EC 1.1.1.3
   L-Homoserine + NAD+ <=> L-Aspartate 4-semialdehyde + H+ + NADH  (cytosol)
   Genes: WP_041421276.1

2. L-allo-Threonine Aldolase, EC 4.1.2.5
   L-Allo-threonine => Acetaldehyde + Glycine  (cytosol)
   Genes: WP_013028789.1

3. Threonine aldolase, EC 4.1.2.5
   L-Threonine => Acetaldehyde + Glycine  (cytosol)
   Genes: WP_013028789.1

Genes: WP_041421276.1, WP_013028789.1

Subsystem: Glycine, serine, alanine, and threonine metabolism